Nitrogen metabolism in Setaria viridis

Class: Energy metabolism. Proteins placed by automatic annotation (unreviewed entries).

Member: glutamate synthase (NADH) (EC 1.4.1.14). Genes: SEVIR_5G275400v2 (A0A4U6UMD7), SEVIR_3G156000v2 (A0A4U6VND1)
  2 L-glutamate + NAD(+) = L-glutamine + 2-oxoglutarate + NADH + H(+) [RHEA:13753]
Other members. Genes: SEVIR_2G430300v2 (A0A4U6W1K4)
